L-threonine degradation via propanoate pathway in Candidatus Sulfurimonas marisnigri

Class: Amino-acid degradation. Proteins placed by automatic annotation (unreviewed entries).

Sub-pathway: propanoate from L-threonine
Step 1 of 4: L-serine ammonia-lyase (EC 4.3.1.17). Genes: HUE87_06895 (A0A7S7LYI0)
  L-serine = pyruvate + NH4(+) [RHEA:19169]
